Ubiquinone and other terpenoid-quinone biosynthesis in Parenemella sanctibonifatiensis
Subsystem of 2016505.3 (emmamglass/ProbioticsAndWomensHealth), a genome-scale metabolic model of Parenemella sanctibonifatiensis. It holds 16 reactions and 24 genes.
The model file names no subsystems; reactions are grouped by the subsystem or pathway that their identifiers have in BiGG, VMH, KEGG or MetaCyc, so a group may be only a fragment of its pathway.
The model names genes by KEGG entries, such as mph:MLP_07950. These are probably homologs, not this organism's own genes.

1. Menf (rxn19940_c), EC 5.4.4.2, 5.4.99.6
   Chorismate <-> Isochorismate  (cytosol)
   Genes: mph:MLP_07950

2. Sephchc Synthase (rxn17648_c), EC 2.2.1.9
   2-Oxoglutarate + H+ + Isochorismate -> CO2 + 2-Succinyl-5-enolpyruvyl-6-hydroxy-3-cyclohexene-1-carboxylate  (cytosol)
   Genes: rain:Rai3103_02965

3. 5-Enolpyruvoyl-6-Hydroxy-2-Succinylcyclohex-3-Ene-1-Carboxylate Pyruvate-Lyase [(1R,6R)-6-Hydroxy-2-Succinylcyclohexa-2,4-Diene-1-Carboxylate-Forming] (rxn25492_c), EC 4.2.99.20
   2-Succinyl-5-enolpyruvyl-6-hydroxy-3-cyclohexene-1-carboxylate -> Pyruvate + SHCHC  (cytosol)
   Genes: plat:C6W10_30425 or clz:BIU88_10000

4. (1R,6R)-6-hydroxy-2-succinylcyclohexa-2,4-diene-1-carboxylate hydrolyase (2-succinylbenzoate-forming) (rxn20471_c), EC 4.2.1.113
   SHCHC -> Succinylbenzoate + H2O  (cytosol)
   Genes: rain:Rai3103_02970

5. O-Succinylbenzoate:CoA ligase (AMP-forming) (rxn02831_c), EC 6.2.1.26
   Succinylbenzoate + ATP + CoA -> Succinylbenzoyl-CoA + PPi + AMP + H+  (cytosol)
   Genes: micg:GJV80_20690

6. Naphthoate Synthase (rxn32673_c), EC 4.1.3.36
   H+ + Succinylbenzoyl-CoA <-> H2O + 1,4-Dihydroxy-2-naphthoyl-CoA  (cytosol)
   Genes: tfl:RPIT_12280

7. 1,4-dihydroxy-2-naphthoyl-CoA hydrolase (rxn25494_c), EC 3.1.2.28
   1,4-Dihydroxy-2-naphthoyl-CoA + H2O -> 1-4-Dihydroxy-2-naphthoate + CoA + H+  (cytosol)
   Genes: tdf:H9L22_06740

8. rxn04673 (rxn04673_c), EC 2.5.1.-
   1-4-Dihydroxy-2-naphthoate + Phytyl diphosphate -> Demethylphylloquinone + CO2 + PPi + 2 H+  (cytosol)
   Genes: prv:G7070_03400

9. rxn04674 (rxn04674_c), EC 2.1.1.163
   Demethylphylloquinone + S-Adenosyl-L-methionine -> Vitamin K1 + S-Adenosyl-homocysteine + H+  (cytosol)
   Genes: tmm:Tmari_1396 or pbo:PACID_26490 or hsn:DV733_09785 or noz:DMB37_36850 or cfl:Cfla_3576 or simp:C6571_03845 or opr:Ocepr_1200 or noa:BKM31_30200 or noc:Noc_2232

10. R08774 (rxn15783_c), EC 2.1.1.201
   2-Polyprenyl-6-methoxy-1,4-benzoquinone + S-Adenosyl-L-methionine <-> 2-Polyprenyl-3-methyl-6-methoxy-1,4-benzoquinone + S-Adenosyl-homocysteine + H+  (cytosol)
   Genes: tmm:Tmari_1396 or pbo:PACID_26490 or hsn:DV733_09785 or noz:DMB37_36850 or cfl:Cfla_3576 or simp:C6571_03845 or opr:Ocepr_1200 or noa:BKM31_30200 or noc:Noc_2232

11. S-Adenosyl-L-Methione:Demethylmenaquinone Methyltransferase (rxn06831_c), EC 2.1.1.163
   2dmmq7 + S-Adenosyl-L-methionine <-> mql7 + S-Adenosyl-homocysteine + H+  (cytosol)
   Genes: tmm:Tmari_1396 or pbo:PACID_26490 or hsn:DV733_09785 or noz:DMB37_36850 or cfl:Cfla_3576 or simp:C6571_03845 or opr:Ocepr_1200 or noa:BKM31_30200 or noc:Noc_2232

12. S-adenosyl-L-methione:demethylmenaquinol methyltransferase (rxn16584_c), EC 2.1.1.163
   Demethylmenaquinol + S-Adenosyl-L-methionine <-> Menaquinol + S-Adenosyl-homocysteine + H+  (cytosol)
   Genes: tmm:Tmari_1396 or pbo:PACID_26490 or hsn:DV733_09785 or noz:DMB37_36850 or cfl:Cfla_3576 or simp:C6571_03845 or opr:Ocepr_1200 or noa:BKM31_30200 or noc:Noc_2232

13. Nadh:Menaquinone Oxidoreductase (rxn11156_c), EC 1.6.5.2
   NADH + H+ + mql7 <-> NAD + Menaquinol  (cytosol)
   Genes: pact:CA264_10595 or dat:HRM2_16600

14. Tyrosine Transaminase (rxn37937_c), EC 2.6.1.1, 2.6.1.5, 2.6.1.57
   L-Tyrosine + 2-Oxoglutarate <-> p-hydroxyphenylpyruvate + L-Glutamate  (cytosol)
   Genes: prl:BCB70_02355 or cku:UL82_00420 or jme:EEW87_001300

15. R08588 (rxn15754_c), EC 1.21.-.-
   Dehypoxanthine futalosine -> Cyclic de-hypoxanthine futalosine + 2 H+  (cytosol)
   Genes: tts:Ththe16_1102

16. rxn03397_c, EC 2.1.1.201
   2-Octaprenyl-6-methoxy-1,4-benzoquinone + S-Adenosyl-L-methionine -> 2-Octaprenyl-3-methyl-6-methoxy-1,4-benzoquinone + S-Adenosyl-homocysteine + H+  (cytosol)
   Genes: tmm:Tmari_1396 or pbo:PACID_26490 or hsn:DV733_09785 or noz:DMB37_36850 or cfl:Cfla_3576 or simp:C6571_03845 or opr:Ocepr_1200 or noa:BKM31_30200 or noc:Noc_2232